Organism: Mycobacterium simulans. Proteins placed by automatic annotation (unreviewed entries).

Member: molybdopterin molybdotransferase (EC 2.10.1.1). Genes: moeA1 (MSIMFB_04295, A0A7Z7INE2), moaE2_1 (MSIMFB_00656, A0A7Z7N8V9)
  adenylyl-molybdopterin + molybdate = Mo-molybdopterin + AMP + H(+) [RHEA:35047]
Member: GTP 3',8-cyclase (EC 4.1.99.22). Genes: moaA2 (MSIMFB_04603, A0A7Z7NBP3)
  GTP + AH2 + S-adenosyl-L-methionine = (8S)-3',8-cyclo-7,8-dihydroguanosine 5'-triphosphate + 5'-deoxyadenosine + L-methionine + A + H(+) [RHEA:49576]
Member: cyclic pyranopterin monophosphate synthase (EC 4.6.1.17). Genes: moaC2 (MSIMFB_04609, A0A7Z7INZ0)
  (8S)-3',8-cyclo-7,8-dihydroguanosine 5'-triphosphate = cyclic pyranopterin phosphate + diphosphate [RHEA:49580]
Other members. Genes: MSIMFB_04604 (A0A7Z7NCH9)

Pathway: molybdopterin biosynthesis (cofactor biosynthesis) in Mycobacterium simulans.
